Ligand: DSC3
Organism: Sus scrofa

Receptors in cell-cell communication lists:
- DSC3: listed by ConnectomeDB2025; inferred from the human pair; PMID 21098030
- DSG1 (Desmoglein-1): listed by ConnectomeDB2025; inferred from the human pair; PMID 27298358
- DSG2: listed by ConnectomeDB2025; inferred from the human pair; PMID 27298358
- DSG3: listed by ConnectomeDB2025; inferred from the human pair; PMID 27298358
- DSG4: listed by ConnectomeDB2025; inferred from the human pair; PMID 27298358